Photosynthesis > photorespiration > glycine decarboxylase complex
Solanum tuberosum, MapMan bin assignment (PLAZA 5.0)

Identifier: 1.3.4
Parent bin: Photosynthesis > photorespiration
Child terms with annotated genes: Photosynthesis > photorespiration > glycine decarboxylase complex > glycine dehydrogenase component P-protein (1); Photosynthesis > photorespiration > glycine decarboxylase complex > aminomethyltransferase component T-protein (1); Photosynthesis > photorespiration > glycine decarboxylase complex > dihydrolipoyl dehydrogenase component L-protein (2); Photosynthesis > photorespiration > glycine decarboxylase complex > lipoamide-containing component H-protein (3)

Photosynthesis > photorespiration > glycine decarboxylase complex > glycine dehydrogenase component P-protein (1):
- LOC102601213 (glycine dehydrogenase (decarboxylating), mitochondrial-like)

Photosynthesis > photorespiration > glycine decarboxylase complex > aminomethyltransferase component T-protein (1):
PGSC0003DMG400016444

Photosynthesis > photorespiration > glycine decarboxylase complex > dihydrolipoyl dehydrogenase component L-protein (2):
PGSC0003DMG400004608, LOC102605442

Photosynthesis > photorespiration > glycine decarboxylase complex > lipoamide-containing component H-protein (3):
- LOC102590851 (glycine cleavage system H protein 2, mitochondrial)
- LOC102598788 (glycine cleavage system H protein, mitochondrial-like)
- LOC102605022 (glycine cleavage system H protein, mitochondrial-like)
